Pathway: Purine metabolism - Wolffia australiana
KEGG pathway wau00230
Organism: Wolffia australiana (Eukaryotes > Plants > Monocots > Alismatales)
Genes are placed on KEGG's reference pathway by orthology. The organism may not use every step.
Only part of this genome's gene assignments is listed here.
Class: Metabolism > Nucleotide metabolism

[Reactions]
5'-Phosphoribosyl-N-formylglycinamide => 2-(Formamido)-N1-(5'-phosphoribosyl)acetamidine. ATP + 5'-Phosphoribosyl-N-formylglycinamide + L-Glutamine + H2O <=> ADP + Orthophosphate + 2-(Formamido)-N1-(5'-phosphoribosyl)acetamidine + L-Glutamate (R04463, EC 6.3.5.3). Catalysed by phosphoribosylformylglycinamidine synthase: PUR4 (144710608).
2-(Formamido)-N1-(5'-phosphoribosyl)acetamidine => Aminoimidazole ribotide. ATP + 2-(Formamido)-N1-(5'-phosphoribosyl)acetamidine <=> ADP + Orthophosphate + Aminoimidazole ribotide (R04208, EC 6.3.3.1). Catalysed by phosphoribosylformylglycinamidine cyclo-ligase: PUR5 (144707903).
Hypoxanthine => Xanthine. Hypoxanthine + NAD+ + H2O <=> Xanthine + NADH + H+ (R01768, EC 1.17.1.4). Catalysed by xanthine dehydrogenase/oxidase: LOC144705854 (144705854).
Hypoxanthine => Xanthine. Hypoxanthine + Oxygen + H2O <=> Xanthine + Hydrogen peroxide (R01769, EC 1.17.3.2). Catalysed by xanthine dehydrogenase/oxidase: LOC144705854.
Xanthine => Urate. Xanthine + NAD+ + H2O <=> Urate + NADH + H+ (R02103, EC 1.17.1.4). Catalysed by xanthine dehydrogenase/oxidase: LOC144705854.
Xanthine => Urate. Xanthine + H2O + Oxygen <=> Urate + Hydrogen peroxide (R02107, EC 1.17.3.2). Catalysed by xanthine dehydrogenase/oxidase: LOC144705854.
IMP => N6-(1,2-Dicarboxyethyl)-AMP. GTP + IMP + L-Aspartate <=> GDP + Orthophosphate + N6-(1,2-Dicarboxyethyl)-AMP (R01135, EC 6.3.4.4). Catalysed by adenylosuccinate synthase: ADSS (144707347).
Xanthosine 5'-phosphate => GMP. ATP + Xanthosine 5'-phosphate + Ammonia <=> AMP + Diphosphate + GMP (R01230, EC 6.3.5.2). Catalysed by GMP synthase (glutamine-hydrolysing): LOC144714947 (144714947).
Xanthosine 5'-phosphate => GMP. ATP + Xanthosine 5'-phosphate + L-Glutamine + H2O <=> AMP + Diphosphate + GMP + L-Glutamate (R01231, EC 6.3.5.2). Catalysed by GMP synthase (glutamine-hydrolysing): LOC144714947.
D-Ribose 5-phosphate => 5-Phospho-alpha-D-ribose 1-diphosphate. ATP + D-Ribose 5-phosphate <=> AMP + 5-Phospho-alpha-D-ribose 1-diphosphate (R01049, EC 2.7.6.1). Catalysed by ribose-phosphate pyrophosphokinase: LOC144708446 (144708446), LOC144710453 (144710453).
Hypoxanthine => IMP. IMP + Diphosphate <=> Hypoxanthine + 5-Phospho-alpha-D-ribose 1-diphosphate (R01132, EC 2.4.2.8). Catalysed by hypoxanthine phosphoribosyltransferase: HGPT (144709809).
Adenine => 8-Hydroxyadenine. Adenine + NAD+ + H2O <=> 8-Hydroxyadenine + NADH + H+ (R12987, EC 1.17.1.4). Catalysed by xanthine dehydrogenase/oxidase: LOC144705854.
8-Hydroxyadenine => 2,8-Dihydroxyadenine. 8-Hydroxyadenine + NAD+ + H2O <=> 2,8-Dihydroxyadenine + NADH + H+ (R12988, EC 1.17.1.4). Catalysed by xanthine dehydrogenase/oxidase: LOC144705854.
8-Hydroxyadenine => 2,8-Dihydroxyadenine. 8-Hydroxyadenine + H2O + Oxygen <=> 2,8-Dihydroxyadenine + Hydrogen peroxide (R12990, EC 1.17.3.2). Catalysed by xanthine dehydrogenase/oxidase: LOC144705854.
Adenine => 8-Hydroxyadenine. Adenine + H2O + Oxygen <=> 8-Hydroxyadenine + Hydrogen peroxide (R12989, EC 1.17.3.2). Catalysed by xanthine dehydrogenase/oxidase: LOC144705854.
Adenosine <=> AMP. ATP + Adenosine <=> ADP + AMP (R00185, EC 2.7.1.20). Catalysed by adenosine kinase: LOC144711908 (144711908).
Xanthine => Xanthosine 5'-phosphate. Xanthosine 5'-phosphate + Diphosphate <=> Xanthine + 5-Phospho-alpha-D-ribose 1-diphosphate (R02142, EC 2.4.2.8). Catalysed by hypoxanthine phosphoribosyltransferase: HGPT.
Urea => HCO3- + Ammonia. Urea + 2 H2O <=> HCO3- + 2 Ammonia (R13420, EC 3.5.1.5). Catalysed by urease: URE (144705304).
ADP => dADP. dADP + Thioredoxin disulfide + H2O <=> Thioredoxin + ADP (R02017, EC 1.17.4.1). Catalysed by ribonucleoside-diphosphate reductase subunit M2: TSO2 (144716072).
Guanine => GMP. GMP + Diphosphate <=> Guanine + 5-Phospho-alpha-D-ribose 1-diphosphate (R01229, EC 2.4.2.8). Catalysed by hypoxanthine phosphoribosyltransferase: HGPT.
Guanosine => Xanthosine. Guanosine + H2O <=> Xanthosine + Ammonia (R02145, EC 3.5.4.15). Catalysed by guanosine deaminase: LOC144706301 (144706301).
GDP => dGDP. dGDP + Thioredoxin disulfide + H2O <=> GDP + Thioredoxin (R02019, EC 1.17.4.1). Catalysed by ribonucleoside-diphosphate reductase subunit M2: TSO2.
alpha-D-Ribose 1-phosphate <=> D-Ribose 5-phosphate (R01057, EC 5.4.2.2). Catalysed by phosphoglucomutase: LOC144713640 (144713640), PGM (144714999).

[Modules complete in this genome]
De novo purine biosynthesis, PRPP + glutamine => IMP (M00048)
PRPP biosynthesis, ribose-5P => PRPP (M00005)
